# External stimuli response > drought > stomatal closure signalling > calcium sensor (CAS)

Organism: Spirodela polyrhiza
Source: MapMan bin assignment (MapMan store resource 545)

Genes assigned to this bin (1):
- spipo12g0012500

Identifier: 26.5.1.2
Parent bin: External stimuli response > drought > stomatal closure signalling
